Protein lipoylation via exogenous pathway in Lactobacillus pasteurii DSM 23907 = CRBIP 24.76

Class: Protein modification. Proteins placed by automatic annotation (unreviewed entries).

Sub-pathway: protein N(6)-(lipoyl)lysine from lipoate
Step 1 of 2: lipoate--protein ligase (EC 6.3.1.20). Genes: BN53_02900 (I7JXY1)
  L-lysyl-[lipoyl-carrier protein] + (R)-lipoate + ATP = N(6)-[(R)-lipoyl]-L-lysyl-[lipoyl-carrier protein] + AMP + diphosphate + H(+) [RHEA:49288]
